IMP biosynthesis via de novo pathway in Micromonospora narathiwatensis

Class: Purine metabolism. Proteins placed by automatic annotation (unreviewed entries).

Sub-pathway: IMP from 5-formamido-1-(5-phospho-D-ribosyl)imidazole-4-carboxamide
Step 1 of 1: IMP cyclohydrolase (EC 3.5.4.10); phosphoribosylaminoimidazolecarboxamide formyltransferase (EC 2.1.2.3). Genes: purH (GA0070621_3968, A0A1A9A4T6)
  IMP + H2O = 5-formamido-1-(5-phospho-D-ribosyl)imidazole-4-carboxamide [RHEA:18445]
  (6R)-10-formyltetrahydrofolate + 5-amino-1-(5-phospho-beta-D-ribosyl)imidazole-4-carboxamide = 5-formamido-1-(5-phospho-D-ribosyl)imidazole-4-carboxamide + (6S)-5,6,7,8-tetrahydrofolate [RHEA:22192]

Sub-pathway: N(1)-(5-phospho-D-ribosyl)glycinamide from 5-phospho-alpha-D-ribose 1-diphosphate
Step 1 of 2: amidophosphoribosyltransferase (EC 2.4.2.14). Genes: purF (GA0070621_4932, A0A1A9AB68)
  5-phospho-beta-D-ribosylamine + L-glutamate + diphosphate = 5-phospho-alpha-D-ribose 1-diphosphate + L-glutamine + H2O [RHEA:14905]
Step 2 of 2: phosphoribosylamine--glycine ligase (EC 6.3.4.13). Genes: purD (GA0070621_4905, A0A1A9AC60)
  5-phospho-beta-D-ribosylamine + glycine + ATP = N(1)-(5-phospho-beta-D-ribosyl)glycinamide + ADP + phosphate + H(+) [RHEA:17453]

Sub-pathway: N(2)-formyl-N(1)-(5-phospho-D-ribosyl)glycinamide from N(1)-(5-phospho-D-ribosyl)glycinamide (10-formyl THF route)
Step 1 of 1: phosphoribosylglycinamide formyltransferase 1 (EC 2.1.2.2). Genes: purN (GA0070621_3969, A0A1A9A4R5)
  N(1)-(5-phospho-beta-D-ribosyl)glycinamide + (6R)-10-formyltetrahydrofolate = N(2)-formyl-N(1)-(5-phospho-beta-D-ribosyl)glycinamide + (6S)-5,6,7,8-tetrahydrofolate + H(+) [RHEA:15053]

Sub-pathway: 5-amino-1-(5-phospho-D-ribosyl)imidazole from N(2)-formyl-N(1)-(5-phospho-D-ribosyl)glycinamide
Step 1 of 2: phosphoribosylformylglycinamidine synthase (EC 6.3.5.3). Genes: purS (GA0070621_4926, A0A1A9AC02), purL (GA0070621_4928, A0A1A9AC42)
  N(2)-formyl-N(1)-(5-phospho-beta-D-ribosyl)glycinamide + L-glutamine + ATP + H2O = 2-formamido-N(1)-(5-O-phospho-beta-D-ribosyl)acetamidine + L-glutamate + ADP + phosphate + H(+) [RHEA:17129]
Step 1 of 2: phosphoribosylformylglycinamidine synthase (EC 6.3.5.3); glutaminase (EC 3.5.1.2). Genes: purQ (GA0070621_4927, A0A1A9AB63)
  N(2)-formyl-N(1)-(5-phospho-beta-D-ribosyl)glycinamide + L-glutamine + ATP + H2O = 2-formamido-N(1)-(5-O-phospho-beta-D-ribosyl)acetamidine + L-glutamate + ADP + phosphate + H(+) [RHEA:17129]
  L-glutamine + H2O = L-glutamate + NH4(+) [RHEA:15889]
Step 2 of 2: phosphoribosylformylglycinamidine cyclo-ligase (EC 6.3.3.1). Genes: purM (GA0070621_4933, A0A1A9AC47)
  2-formamido-N(1)-(5-O-phospho-beta-D-ribosyl)acetamidine + ATP = 5-amino-1-(5-phospho-beta-D-ribosyl)imidazole + ADP + phosphate + H(+) [RHEA:23032]

Sub-pathway: 5-amino-1-(5-phospho-D-ribosyl)imidazole-4-carboxylate from 5-amino-1-(5-phospho-D-ribosyl)imidazole (N5-CAIR route)
Step 1 of 2: 5-(carboxyamino)imidazole ribonucleotide synthase (EC 6.3.4.18). Genes: purK (GA0070621_5627, A0A1A9AEZ4)
  5-amino-1-(5-phospho-beta-D-ribosyl)imidazole + hydrogencarbonate + ATP = 5-carboxyamino-1-(5-phospho-D-ribosyl)imidazole + ADP + phosphate + 2 H(+) [RHEA:19317]
Step 2 of 2: 5-(carboxyamino)imidazole ribonucleotide mutase (EC 5.4.99.18). Genes: purE (GA0070621_5628, A0A1A9AEW3)
  5-carboxyamino-1-(5-phospho-D-ribosyl)imidazole + H(+) = 5-amino-1-(5-phospho-D-ribosyl)imidazole-4-carboxylate [RHEA:13193]

Sub-pathway: 5-amino-1-(5-phospho-D-ribosyl)imidazole-4-carboxamide from 5-amino-1-(5-phospho-D-ribosyl)imidazole-4-carboxylate
Step 1 of 2: phosphoribosylaminoimidazolesuccinocarboxamide synthase (EC 6.3.2.6). Genes: purC (GA0070621_3865, A0A1A9A3Y6)
  5-amino-1-(5-phospho-D-ribosyl)imidazole-4-carboxylate + L-aspartate + ATP = (2S)-2-[5-amino-1-(5-phospho-beta-D-ribosyl)imidazole-4-carboxamido]succinate + ADP + phosphate + 2 H(+) [RHEA:22628]
Step 2 of 2: adenylosuccinate lyase (EC 4.3.2.2). Genes: GA0070621_4923 (A0A1A9AB58)
  (2S)-2-[5-amino-1-(5-phospho-beta-D-ribosyl)imidazole-4-carboxamido]succinate = 5-amino-1-(5-phospho-beta-D-ribosyl)imidazole-4-carboxamide + fumarate [RHEA:23920]
  N(6)-(1,2-dicarboxyethyl)-AMP = fumarate + AMP [RHEA:16853]
